# Carubv10019599m.g targets

Organism: Capsella rubella
Source: PlantRegMap
Method: promoter scan with the factor's binding motif, no further support

Genes with the motif in their promoter (473):
Carubv10014539m.g, Carubv10015620m.g, Carubv10007634m.g, Carubv10013010m.g, Carubv10027711m.g, Carubv10018969m.g, Carubv10028428m.g, Carubv10027317m.g, Carubv10026253m.g, Carubv10015571m.g, Carubv10020181m.g, Carubv10004799m.g, Carubv10022075m.g, Carubv10013842m.g, Carubv10018867m.g, Carubv10013431m.g, Carubv10021919m.g, Carubv10026694m.g, Carubv10012996m.g, Carubv10015224m.g, Carubv10020325m.g, Carubv10019345m.g, Carubv10007063m.g, Carubv10004885m.g, Carubv10025849m.g,
Carubv10021583m.g, Carubv10002424m.g, Carubv10012107m.g, Carubv10019845m.g, Carubv10023134m.g, Carubv10000882m.g, Carubv10016642m.g, Carubv10002025m.g, Carubv10000878m.g, Carubv10027321m.g, Carubv10008074m.g, Carubv10022439m.g, Carubv10017197m.g, Carubv10011796m.g, Carubv10020988m.g, Carubv10013642m.g, Carubv10000397m.g, Carubv10024738m.g, Carubv10009830m.g, Carubv10011331m.g, Carubv10016693m.g, Carubv10019537m.g, Carubv10013527m.g, Carubv10006209m.g, Carubv10009629m.g,
Carubv10014752m.g, Carubv10026747m.g, Carubv10018947m.g, Carubv10024328m.g, Carubv10010311m.g, Carubv10019860m.g, Carubv10005710m.g, Carubv10008793m.g, Carubv10015515m.g, Carubv10000933m.g, Carubv10028646m.g, Carubv10013252m.g, Carubv10018931m.g, Carubv10001629m.g, Carubv10026572m.g, Carubv10024659m.g, Carubv10003709m.g, Carubv10015992m.g, Carubv10009953m.g, Carubv10007511m.g, Carubv10001218m.g, Carubv10020409m.g, Carubv10002011m.g, Carubv10027412m.g, Carubv10002129m.g,
Carubv10004712m.g, Carubv10025213m.g, Carubv10024581m.g, Carubv10024578m.g, Carubv10026037m.g, Carubv10007794m.g, Carubv10010258m.g, Carubv10007029m.g, Carubv10013369m.g, Carubv10008708m.g, Carubv10001227m.g, Carubv10026836m.g, Carubv10028678m.g, Carubv10005555m.g, Carubv10023206m.g, Carubv10025800m.g, Carubv10016571m.g, Carubv10020987m.g, Carubv10019454m.g, Carubv10022638m.g, Carubv10018521m.g, Carubv10026857m.g, Carubv10013449m.g, Carubv10011122m.g, Carubv10003408m.g,
Carubv10006400m.g, Carubv10025681m.g, Carubv10014588m.g, Carubv10000759m.g, Carubv10027451m.g, Carubv10022908m.g, Carubv10009210m.g, Carubv10016566m.g, Carubv10000256m.g, Carubv10002678m.g, Carubv10006694m.g, Carubv10024367m.g, Carubv10019265m.g, Carubv10024167m.g, Carubv10000046m.g, Carubv10015941m.g, Carubv10024444m.g, Carubv10006940m.g, Carubv10008760m.g, Carubv10012495m.g, Carubv10013436m.g, Carubv10022062m.g, Carubv10023597m.g, Carubv10024030m.g, Carubv10020980m.g,
Carubv10018218m.g, Carubv10001788m.g, Carubv10025085m.g, Carubv10015783m.g, Carubv10004815m.g, Carubv10025475m.g, Carubv10011988m.g, Carubv10002944m.g, Carubv10026265m.g, Carubv10023125m.g, Carubv10026267m.g, Carubv10022264m.g, Carubv10000522m.g, Carubv10015335m.g, Carubv10025711m.g, Carubv10003341m.g, Carubv10003254m.g, Carubv10010078m.g, Carubv10004462m.g, Carubv10009940m.g, Carubv10013884m.g, Carubv10001837m.g, Carubv10025478m.g, Carubv10024860m.g, Carubv10018478m.g,
Carubv10005744m.g, Carubv10016838m.g, Carubv10013472m.g, Carubv10026837m.g, Carubv10009566m.g, Carubv10012468m.g, Carubv10007728m.g, Carubv10016477m.g, Carubv10011049m.g, Carubv10025611m.g, Carubv10006533m.g, Carubv10006587m.g, Carubv10000547m.g, Carubv10002357m.g, Carubv10028546m.g, Carubv10016048m.g, Carubv10024233m.g, Carubv10027871m.g, Carubv10010814m.g, Carubv10028666m.g, Carubv10003262m.g, Carubv10014212m.g, Carubv10019760m.g, Carubv10009355m.g, Carubv10007836m.g,
Carubv10002818m.g, Carubv10019711m.g, Carubv10006442m.g, Carubv10000680m.g, Carubv10016524m.g, Carubv10002702m.g, Carubv10004835m.g, Carubv10003448m.g, Carubv10025411m.g, Carubv10010357m.g, Carubv10023917m.g, Carubv10025336m.g, Carubv10016364m.g, Carubv10022708m.g, Carubv10014883m.g, Carubv10017440m.g, Carubv10001611m.g, Carubv10020303m.g, Carubv10003808m.g, Carubv10017361m.g, Carubv10006736m.g, Carubv10014076m.g, Carubv10024284m.g, Carubv10003655m.g, Carubv10026086m.g,
Carubv10013887m.g, Carubv10003337m.g, Carubv10002134m.g, Carubv10015513m.g, Carubv10004177m.g, Carubv10009871m.g, Carubv10000715m.g, Carubv10002289m.g, Carubv10002287m.g, Carubv10008938m.g, Carubv10014024m.g, Carubv10010672m.g, Carubv10009143m.g, Carubv10022901m.g, Carubv10026348m.g, Carubv10026765m.g, Carubv10016011m.g, Carubv10012928m.g, Carubv10012553m.g, Carubv10007407m.g, Carubv10007463m.g, Carubv10026134m.g, Carubv10021468m.g, Carubv10008413m.g, Carubv10022217m.g,
Carubv10016435m.g, Carubv10021197m.g, Carubv10017691m.g, Carubv10013147m.g, Carubv10007894m.g, Carubv10012997m.g, Carubv10023391m.g, Carubv10010955m.g, Carubv10027311m.g, Carubv10028166m.g, Carubv10016415m.g, Carubv10008742m.g, Carubv10005941m.g, Carubv10005663m.g, Carubv10008638m.g, Carubv10017352m.g, Carubv10026986m.g, Carubv10019609m.g, Carubv10006488m.g, Carubv10010575m.g, Carubv10000545m.g, Carubv10000220m.g, Carubv10000487m.g, Carubv10022405m.g, Carubv10017676m.g,
Carubv10017328m.g, Carubv10001836m.g, Carubv10000503m.g, Carubv10002015m.g, Carubv10023393m.g, Carubv10006006m.g, Carubv10023099m.g, Carubv10019588m.g, Carubv10018175m.g, Carubv10024842m.g, Carubv10022683m.g, Carubv10028183m.g, Carubv10027652m.g, Carubv10015229m.g, Carubv10021623m.g, Carubv10024274m.g, Carubv10005477m.g, Carubv10013965m.g, Carubv10018959m.g, Carubv10019318m.g, Carubv10027846m.g, Carubv10014090m.g, Carubv10006390m.g, Carubv10024452m.g, Carubv10028641m.g,
Carubv10023955m.g, Carubv10017169m.g, Carubv10006936m.g, Carubv10025781m.g, Carubv10015881m.g, Carubv10024782m.g, Carubv10014420m.g, Carubv10025774m.g, Carubv10010725m.g, Carubv10007292m.g, Carubv10024298m.g, Carubv10000344m.g, Carubv10022023m.g, Carubv10015242m.g, Carubv10000765m.g, Carubv10021442m.g, Carubv10025161m.g, Carubv10020337m.g, Carubv10000414m.g, Carubv10011585m.g, Carubv10006545m.g, Carubv10027857m.g, Carubv10024767m.g, Carubv10004192m.g, Carubv10009964m.g,
Carubv10001315m.g, Carubv10015407m.g, Carubv10018925m.g, Carubv10000856m.g, Carubv10013095m.g, Carubv10022441m.g, Carubv10004917m.g, Carubv10018333m.g, Carubv10007923m.g, Carubv10000235m.g, Carubv10016725m.g, Carubv10021065m.g, Carubv10010991m.g, Carubv10011628m.g, Carubv10028406m.g, Carubv10028660m.g, Carubv10008444m.g, Carubv10011358m.g, Carubv10014504m.g, Carubv10026831m.g, Carubv10024411m.g, Carubv10021651m.g, Carubv10024168m.g, Carubv10028564m.g, Carubv10016074m.g,
Carubv10022427m.g, Carubv10013019m.g, Carubv10023781m.g, Carubv10015738m.g, Carubv10027004m.g, Carubv10028327m.g, Carubv10009614m.g, Carubv10026235m.g, Carubv10022343m.g, Carubv10012286m.g, Carubv10004052m.g, Carubv10019700m.g, Carubv10010062m.g, Carubv10008286m.g, Carubv10007353m.g, Carubv10012746m.g, Carubv10012100m.g, Carubv10014211m.g, Carubv10017686m.g, Carubv10008483m.g, Carubv10023959m.g, Carubv10025322m.g, Carubv10014004m.g, Carubv10004942m.g, Carubv10022579m.g,
Carubv10008095m.g, Carubv10010982m.g, Carubv10019183m.g, Carubv10026064m.g, Carubv10012293m.g, Carubv10002051m.g, Carubv10014551m.g, Carubv10007558m.g, Carubv10015200m.g, Carubv10003461m.g, Carubv10027655m.g, Carubv10026329m.g, Carubv10021300m.g, Carubv10020326m.g, Carubv10022606m.g, Carubv10027606m.g, Carubv10021005m.g, Carubv10003118m.g, Carubv10002576m.g, Carubv10017215m.g, Carubv10006705m.g, Carubv10016441m.g, Carubv10005164m.g, Carubv10010507m.g, Carubv10004213m.g,
Carubv10026506m.g, Carubv10012666m.g, Carubv10004063m.g, Carubv10000128m.g, Carubv10026556m.g, Carubv10007995m.g, Carubv10000400m.g, Carubv10013125m.g, Carubv10018821m.g, Carubv10011755m.g, Carubv10021700m.g, Carubv10024158m.g, Carubv10005454m.g, Carubv10019720m.g, Carubv10021191m.g, Carubv10021595m.g, Carubv10005648m.g, Carubv10024652m.g, Carubv10023752m.g, Carubv10026562m.g, Carubv10020269m.g, Carubv10001587m.g, Carubv10016062m.g, Carubv10000396m.g, Carubv10013378m.g,
Carubv10022868m.g, Carubv10010729m.g, Carubv10024028m.g, Carubv10023589m.g, Carubv10022837m.g, Carubv10006640m.g, Carubv10004219m.g, Carubv10013154m.g, Carubv10016367m.g, Carubv10022697m.g, Carubv10004861m.g, Carubv10020463m.g, Carubv10001393m.g, Carubv10000530m.g, Carubv10016859m.g, Carubv10004082m.g, Carubv10000735m.g, Carubv10006565m.g, Carubv10020721m.g, Carubv10021805m.g, Carubv10003332m.g, Carubv10021207m.g, Carubv10019762m.g, Carubv10025885m.g, Carubv10004795m.g,
Carubv10026701m.g, Carubv10020916m.g, Carubv10011147m.g, Carubv10020238m.g, Carubv10023844m.g, Carubv10012176m.g, Carubv10022946m.g, Carubv10025629m.g, Carubv10027708m.g, Carubv10003303m.g, Carubv10018642m.g, Carubv10007689m.g, Carubv10002476m.g, Carubv10012338m.g, Carubv10016401m.g, Carubv10014840m.g, Carubv10007138m.g, Carubv10013341m.g, Carubv10011091m.g, Carubv10008721m.g, Carubv10017475m.g, Carubv10003838m.g, Carubv10024149m.g, Carubv10013166m.g, Carubv10003264m.g,
Carubv10022967m.g, Carubv10018586m.g, Carubv10000171m.g, Carubv10007342m.g, Carubv10003392m.g, Carubv10004804m.g, Carubv10020733m.g, Carubv10008548m.g, Carubv10008987m.g, Carubv10014698m.g, Carubv10013229m.g, Carubv10025843m.g, Carubv10012365m.g, Carubv10007709m.g, Carubv10002672m.g, Carubv10026315m.g, Carubv10013616m.g, Carubv10027843m.g, Carubv10018972m.g, Carubv10007008m.g, Carubv10006556m.g, Carubv10013792m.g, Carubv10013888m.g
